7-cyano-7-deazaguanine biosynthesis in Desulfurella amilsii

Class: Purine metabolism. Proteins placed by automatic annotation (unreviewed entries).

Member: 6-carboxytetrahydropterin synthase (EC 4.1.2.50). Genes: DESAMIL20_229 (A0A1X4Y002)
  7,8-dihydroneopterin 3'-triphosphate + H2O = 6-carboxy-5,6,7,8-tetrahydropterin + triphosphate + acetaldehyde + 2 H(+) [RHEA:27966]
Member: 7-carboxy-7-deazaguanine synthase (EC 4.3.99.3). Genes: queE (DESAMIL20_960, A0A1X4XV41)
  6-carboxy-5,6,7,8-tetrahydropterin + H(+) = 7-carboxy-7-carbaguanine + NH4(+) [RHEA:27974]
Member: 7-cyano-7-deazaguanine synthase (EC 6.3.4.20). Genes: queC (DESAMIL20_959, A0A1X4XV35)
  7-carboxy-7-carbaguanine + NH4(+) + 2 ATP = 7-cyano-7-carbaguanine + 2 AMP + 2 diphosphate + 2 H(+) [RHEA:27982]
